Glyoxylate and dicarboxylate metabolism - Mycolicibacterium vaccae
KEGG pathway mvq00630
Organism: Mycolicibacterium vaccae (Prokaryotes > Bacteria > Actinomycetota > Mycolicibacterium)
Projected from a reference pathway through KEGG orthologs, so not all of it need apply to this organism.
Class: Metabolism > Carbohydrate metabolism

## Glyoxylate cycle (module M00012, complete in this genome)
(1) Acetyl-CoA + Oxaloacetate <=> Citrate. Citrate + CoA <=> Acetyl-CoA + H2O + Oxaloacetate (R00351, EC 2.3.3.1). Catalysed by citrate synthase: gltA (MYVA_4830), citA (MYVA_4833).
(2) Citrate <=> cis-Aconitate. Citrate <=> cis-Aconitate + H2O (R01325, EC 4.2.1.3). Catalysed by aconitate hydratase: acnA (MYVA_2642).
(3) cis-Aconitate <=> Isocitrate. Isocitrate <=> cis-Aconitate + H2O (R01900, EC 4.2.1.3). Catalysed by aconitate hydratase: acnA.
(4) Isocitrate => Glyoxylate. Isocitrate <=> Succinate + Glyoxylate (R00479, EC 4.1.3.1). Catalysed by isocitrate/methylisocitrate lyase: icl (MYVA_0638), aceA (MYVA_3099).
(5) Acetyl-CoA + Glyoxylate <=> (S)-Malate. (S)-Malate + CoA <=> Acetyl-CoA + H2O + Glyoxylate (R00472, EC 2.3.3.9). Catalysed by malate synthase: MYVA_2978.
(6) (S)-Malate <=> Oxaloacetate. (S)-Malate + NAD+ <=> Oxaloacetate + NADH + H+ (R00342, EC 1.1.1.37). Catalysed by malate dehydrogenase: mdh (MYVA_3008).

## Propanoyl-CoA metabolism, propanoyl-CoA => succinyl-CoA (module M00741, complete in this genome)
(1) Propanoyl-CoA => (S)-Methylmalonyl-CoA. ATP + Propanoyl-CoA + HCO3- <=> ADP + Orthophosphate + (S)-Methylmalonyl-CoA (R01859, EC 6.4.1.3). Catalysed by acetyl-CoA/propionyl-CoA/long-chain acyl-CoA carboxylase, biotin carboxylase, biotin carboxyl carrier protein: MYVA_1421; acetyl-CoA/propionyl-CoA carboxylase carboxyl transferase subunit: MYVA_3580; propionyl-CoA/long-chain acyl-CoA carboxylase carboxyl transferase subunit: MYVA_1436; acyl-CoA carboxylase epsilon subunit: MYVA_1435.
(2) (S)-Methylmalonyl-CoA => (R)-Methylmalonyl-CoA. (R)-Methylmalonyl-CoA <=> (S)-Methylmalonyl-CoA (R02765, EC 5.1.99.1). Catalysed by methylmalonyl-CoA/ethylmalonyl-CoA epimerase: MYVA_4121.
(3) (R)-Methylmalonyl-CoA <=> Succinyl-CoA (R00833, EC 5.4.99.2). Catalysed by methylmalonyl-CoA mutase: mutA (MYVA_2659), mutB (MYVA_2660); methylmalonyl-CoA mutase, N-terminal domain: MYVA_4063; methylmalonyl-CoA mutase, C-terminal domain: MYVA_4062.

## Further reactions
Acetyl-CoA => Acetoacetyl-CoA. 2 Acetyl-CoA <=> CoA + Acetoacetyl-CoA (R00238, EC 2.3.1.9). Catalysed by acetyl-CoA C-acetyltransferase: MYVA_0265, MYVA_3006, ltp1 (MYVA_3947), MYVA_1875, MYVA_5169, fadA6_1 (MYVA_5186), MYVA_4895, MYVA_4120, MYVA_5108, MYVA_4983, pcaF (MYVA_5341), MYVA_4505, MYVA_4758, MYVA_4697.
(2S)-Ethylmalonyl-CoA <=> (2R)-Ethylmalonyl-CoA (R09979, EC 5.1.99.1). Catalysed by methylmalonyl-CoA/ethylmalonyl-CoA epimerase: MYVA_4121.
2-Phosphoglycolate => Glycolate. 2-Phosphoglycolate + H2O <=> Glycolate + Orthophosphate (R01334, EC 3.1.3.18). Catalysed by phosphoglycolate phosphatase: MYVA_3561.
Glycolate + Oxygen <=> Glyoxylate + Hydrogen peroxide (R00475, EC 1.1.3.15). Catalysed by glycolate dehydrogenase FAD-linked subunit: MYVA_4241, MYVA_5883, glcD (MYVA_4729).
Hydrogen peroxide => Oxygen. 2 Hydrogen peroxide <=> Oxygen + 2 H2O (R00009, EC 1.11.1.6). Catalysed by catalase: katB (MYVA_2884), katE (MYVA_5380).
Glycine => L-Serine. 5,10-Methylenetetrahydrofolate + Glycine + H2O <=> Tetrahydrofolate + L-Serine (R00945, EC 2.1.2.1). Catalysed by glycine hydroxymethyltransferase: glyA (MYVA_4482).
Glycine => Ammonia. Glycine + Tetrahydrofolate + NAD+ <=> 5,10-Methylenetetrahydrofolate + Ammonia + CO2 + NADH + H+ (R01221, EC 1.4.1.27). Catalysed by glycine cleavage system P protein (glycine dehydrogenase): gcvP (MYVA_2942); dihydrolipoyl dehydrogenase: MYVA_0630; glycine cleavage system T protein (aminomethyltransferase): gcvT (MYVA_3522), MYVA_1578; glycine cleavage system H protein: gcvH (MYVA_2923).
Formate <=> CO2. Formate + NAD+ <=> H+ + CO2 + NADH (R00519, EC 1.17.1.9). Catalysed by formate dehydrogenase: MYVA_4223; formate dehydrogenase major subunit: MYVA_0957, MYVA_0958; formate dehydrogenase iron-sulfur subunit: hybA (MYVA_0959).
2-Oxoglutarate + Glyoxylate => 2-Hydroxy-3-oxoadipate. 2-Hydroxy-3-oxoadipate + CO2 <=> 2-Oxoglutarate + Glyoxylate (R00474, EC 2.2.1.5). Catalysed by multifunctional 2-oxoglutarate metabolism enzyme: kgd (MYVA_4254).
Glycolate => Glyoxylate. Glycolate + Acceptor <=> Glyoxylate + Reduced acceptor (R00476, EC 1.1.99.14). Catalysed by glycolate dehydrogenase FAD-linked subunit: MYVA_4241, MYVA_5883, glcD.
L-Glutamate => L-Glutamine. ATP + L-Glutamate + Ammonia <=> ADP + Orthophosphate + L-Glutamine (R00253, EC 6.3.1.2). Catalysed by glutamine synthetase: MYVA_0042, ipuC (MYVA_1365), MYVA_1685, MYVA_2193, glnA (MYVA_3533), MYVA_3544, MYVA_3827, glnT (MYVA_5389), glnA2 (MYVA_4540).
Hydroxypyruvate <=> 2-Hydroxy-3-oxopropanoate (R01394, EC 5.3.1.22). Catalysed by hydroxypyruvate isomerase: hyi (MYVA_3820).
D-Glycerate <=> 2-Hydroxy-3-oxopropanoate. D-Glycerate + NAD+ <=> 2-Hydroxy-3-oxopropanoate + NADH + H+ (R01745, EC 1.1.1.60). Catalysed by 2-hydroxy-3-oxopropionate reductase: MYVA_0045.
D-Glycerate <=> 2-Hydroxy-3-oxopropanoate. D-Glycerate + NADP+ <=> 2-Hydroxy-3-oxopropanoate + NADPH + H+ (R01747, EC 1.1.1.60). Catalysed by 2-hydroxy-3-oxopropionate reductase: MYVA_0045.
D-Glycerate => 2-Phospho-D-glycerate. D-Glycerate + ATP <=> 2-Phospho-D-glycerate + ADP (R08572, EC 2.7.1.165). Catalysed by glycerate 2-kinase: MYVA_3517.
Acetate => Acetyl-CoA. ATP + Acetate + CoA <=> AMP + Diphosphate + Acetyl-CoA (R00235, EC 6.2.1.1). Catalysed by acetyl-CoA synthetase: MYVA_1317, MYVA_5920, MYVA_5302.
N-Formylderivatives => Formate. Formamide + H2O <=> Formate + Ammonia (R00524, EC 3.5.1.49). Catalysed by formamidase: MYVA_2472, amiF1 (MYVA_1390), amiF2 (MYVA_3807), MYVA_4460.
N-Formylderivatives => Formate. 10-Formyltetrahydrofolate + H2O <=> Formate + Tetrahydrofolate (R00944, EC 3.5.1.10). Catalysed by formyltetrahydrofolate deformylase: purU (MYVA_1843).

## Modules complete in this genome
Glyoxylate cycle (M00012)
Propanoyl-CoA metabolism, propanoyl-CoA => succinyl-CoA (M00741)
Glycine cleavage system (M00621)
